Organism: Leptospira harrisiae. Proteins placed by automatic annotation (unreviewed entries).

Member: acyl phosphate:glycerol-3-phosphate acyltransferase (EC 2.3.1.275). Genes: plsY (CH364_05945, A0A2N0AN90)
  an acyl phosphate + sn-glycerol 3-phosphate = a 1-acyl-sn-glycero-3-phosphate + phosphate [RHEA:34075]
Member: phosphate acyltransferase (EC 2.3.1.274). Genes: plsX (CH364_13595, A0A2N0AHN5)
  a fatty acyl-[ACP] + phosphate = an acyl phosphate + holo-[ACP] [RHEA:42292]

Pathway: phospholipid metabolism (lipid metabolism) in Leptospira harrisiae.
